Phospholipid metabolism in Saezia sanguinis

Class: Lipid metabolism. Proteins placed by automatic annotation (unreviewed entries).

Member: acyl phosphate:glycerol-3-phosphate acyltransferase (EC 2.3.1.275). Genes: plsY (CUZ56_01466, A0A433SFH5)
  an acyl phosphate + sn-glycerol 3-phosphate = a 1-acyl-sn-glycero-3-phosphate + phosphate [RHEA:34075]
Member: phosphate acyltransferase (EC 2.3.1.274). Genes: plsX (CUZ56_02071, A0A433SC80)
  a fatty acyl-[ACP] + phosphate = an acyl phosphate + holo-[ACP] [RHEA:42292]
